Target: Tmem71
Organism: Mus musculus (translated from human by orthology)
Evidence: text mining, prediction, high-throughput screens or automatic expansion of pathway diagrams; not curated as such by hand
Identifier: A0A0R4J0I5

Text-mined or predicted regulation:
1. Transcription factors without a cited paper, each regulates transcription of Tmem71: Ctcf, Esr1, Ets1, Fos, Foxa1, Gata2, Gata3, Mitf, Prdm14 [PAZAR, DoRothEA confidence D]; Spib, Tcf4 [ReMap, DoRothEA confidence D]